A KEGG organism pathway
Organism: Listeria ivanovii subsp. ivanovii PAM 55 (Prokaryotes > Bacteria > Bacilli > Listeria)
Projected from a reference pathway through KEGG orthologs, so not all of it need apply to this organism.

## Genes
* LIV_1995: Putative sugar hydrolase [K01191; EC 3.2.1.24]
* LIV_1996: Putative alpha-mannosidase [K01191; EC 3.2.1.24]
* LIV_1022: Putative N-acetylglucosaminidase (autolysin) [K23989; EC 3.2.1.96]

The pathway described above: Other glycan degradation - Listeria ivanovii subsp. ivanovii PAM 55
KEGG pathway liv00511
Class: Metabolism > Glycan biosynthesis and metabolism
